Pathway: ATP-dependent chromatin remodeling - Nymphaea colorata (blue-petal water lily)
KEGG pathway ncol03082
Organism: Nymphaea colorata (blue-petal water lily) (Eukaryotes > Plants > Basal angiosperms > Water-lily family)
The steps and any description are KEGG's general ones. This genome's genes are matched to them by orthology.
Class: Genetic Information Processing > Chromosome

Genes
116262210: ISWI chromatin-remodeling complex ATPase CHR11-like [K11654; EC 5.6.2.-]
116266557: DNA polymerase II subunit B4 [K02326; EC 2.7.7.7]
116256260: WD-40 repeat-containing protein MSI1 [K10752]
116246157: WD-40 repeat-containing protein MSI4 [K10752]
116248187: histone-binding protein MSI1 homolog [K10752]
116252405: CHD3-type chromatin-remodeling factor PICKLE [K11643; EC 5.6.2.-]
116245766: uncharacterized protein LOC116245766 isoform X1 [K11643; EC 5.6.2.-]
116253040: histone deacetylase 19 [K06067; EC 3.5.1.98]
116264098: histone deacetylase 9-like isoform X1 [K06067; EC 3.5.1.98]
116264824: histone deacetylase 6 [K06067; EC 3.5.1.98]
116245202: LOW QUALITY PROTEIN: uncharacterized protein LOC116245202 [K06067; EC 3.5.1.98]
116245612: LOW QUALITY PROTEIN: histone deacetylase clr6-like [K06067; EC 3.5.1.98]
116245683: histone deacetylase 9 isoform X3 [K06067; EC 3.5.1.98]
116265918: ATP-dependent helicase BRM [K11647; EC 5.6.2.-]
116263374: chromatin structure-remodeling complex protein BSH isoform X1 [K11648]
116261818: SWI/SNF complex subunit SWI3C [K11649]
116257400: SWI/SNF complex subunit SWI3A isoform X1 [K11649]
116249149: SWI/SNF complex subunit SWI3B [K11649]
116260462: SWI/SNF complex subunit SWI3D [K11649]
116250186: SWI/SNF complex component SNF12 homolog [K11650]
116256520: actin-related protein 4 [K11340]
116263264: uncharacterized protein LOC116263264 isoform X1 [K22184]
116253476: uncharacterized protein LOC116253476 [K22184]
116254969: uncharacterized protein LOC116254969 [K22184]
116247928: uncharacterized protein LOC116247928 isoform X1 [K22184]
116244887: LOW QUALITY PROTEIN: uncharacterized protein LOC116244887 [K11665; EC 5.6.2.-]
116260195: chromatin-remodeling ATPase INO80 [K11665; EC 5.6.2.-]
116259834: chromatin-remodeling complex subunit ies6 isoform X1 [K11667]
116255664: uncharacterized protein LOC116255664 [K11671]
116255784: ubiquitin carboxyl-terminal hydrolase 2 [K05610; EC 3.4.19.12]
116261124: ruvB-like protein 1 [K04499; EC 5.6.2.4]
116251233: uncharacterized protein LOC116251233 [K11338; EC 5.6.2.3]
116256193: actin-related protein 5 isoform X1 [K11672]
116252835: actin-related protein 9 isoform X1 [K11673]
116264637: protein PHOTOPERIOD-INDEPENDENT EARLY FLOWERING 1 isoform X1 [K11661; EC 5.6.2.-]
116263352: SWR1-complex protein 4 [K11324]
116247913: transcription initiation factor TFIID subunit 14b [K11341]
116267282: SWR1 complex subunit 2 isoform X1 [K11664]
116261873: probable histone H2A variant 3 [K11251]
116251034: histone H2A.6-like [K11251]
116263511: histone H2A.6 [K11251]
116255061: histone H2A [K11251]
116255454: probable histone H2A.4 [K11251]
116255838: histone H2A-like [K11251]
116257028: histone H2A-like [K11251]
116247778: probable histone H2A variant 3 [K11251]
116250194: histone H2AX [K11251]
116267459: actin-related protein 6 isoform X1 [K11662]
116259633: SWR1 complex subunit 6 [K11663]
116247605: uncharacterized protein LOC116247605 isoform X1 [K08874]
116261241: protein MRG1 isoform X1 [K11339]
116261679: enhancer of polycomb-like protein 1 [K11322]
116266247: uncharacterized protein LOC116266247 [K11344]
